Lipids in Tepidibacillus decaturensis Z9
Subsystem of EMBL GEMs Tepidibacillus decaturensis Z9, a genome-scale metabolic model of Tepidibacillus decaturensis Z9. It holds 6 reactions and 5 genes.
The model file names no subsystems; reactions are grouped by the subsystem or pathway that their identifiers have in BiGG, VMH, KEGG or MetaCyc, so a group may be only a fragment of its pathway.

1. Acetyl CoA C acyltransferase  decanoyl CoA, EC 2.3.1.16
   Acetyl-CoA + Decanoyl CoA ⇌ 3-Oxododecanoyl-CoA + Coenzyme A  (cytosol)
   Genes: WP_068725153.1

2. Acetyl CoA C acyltransferase  dodecanoyl CoA
   Acetyl-CoA + Dodecanoyl CoA n C120CoA ⇌ 3-Oxotetradecanoyl-CoA + Coenzyme A  (cytosol)
   Genes: WP_068725153.1

3. Acyl CoA dehydrogenase  2 methylbutnoyl CoA, EC 1.3.99.2
   O2 + 2 2-Methylbutanoyl-CoA → 2 H2O + 2 Trans-2-Methylbut-2-enoyl-CoA  (cytosol)
   Genes: WP_068725151.1

4. Acyl CoA dehydrogenase  decanoyl CoA, EC 1.1.1, 1.3.99.3
   Nicotinamide adenine dinucleotide + Decanoyl CoA ⇌ Trans-Dec-2-enoyl-CoA + H+ + Nicotinamide adenine dinucleotide - reduced  (cytosol)
   Genes: WP_068725157.1 or WP_068727555.1

5. Acyl CoA dehydrogenase  dodecanoyl CoA
   Nicotinamide adenine dinucleotide + Dodecanoyl CoA n C120CoA ⇌ H+ + Nicotinamide adenine dinucleotide - reduced + Trans Dodec 2 enoyl CoA  (cytosol)
   Genes: WP_068725157.1 or WP_068727555.1

6. 3 hydroxyacyl CoA dehydrogenase
   Nicotinamide adenine dinucleotide + 3-Hydroxy-2-methylpropanoate → H+ + Nicotinamide adenine dinucleotide - reduced + S Methylmalonate semialdehyde  (cytosol)
   Genes: WP_068725155.1

Genes: WP_068725153.1, WP_068725151.1, WP_068725157.1, WP_068727555.1, WP_068725155.1